Pathway: alpha-Linolenic acid metabolism - Bradyrhizobium amphicarpaeae
KEGG pathway brq00592
Organism: Bradyrhizobium amphicarpaeae (Prokaryotes > Bacteria > Alphaproteobacteria > Bradyrhizobium)
Projected from a reference pathway through KEGG orthologs, so not all of it need apply to this organism.
Class: Metabolism > Lipid metabolism

[Reactions]
- 3-Oxo-OPC8-CoA => OPC6-CoA. OPC6-CoA + Acetyl-CoA <=> CoA + 3-Oxo-OPC8-CoA (R07891, EC 2.3.1.16). Catalysed by acetyl-CoA acyltransferase: CIT40_02960, CIT40_04505, CIT40_28055.
- 3-Oxo-OPC6-CoA => OPC4-CoA. OPC4-CoA + Acetyl-CoA <=> CoA + 3-Oxo-OPC6-CoA (R07895, EC 2.3.1.16). Catalysed by acetyl-CoA acyltransferase: CIT40_02960, CIT40_04505, CIT40_28055.
- 3-Oxo-OPC4-CoA => (+)-7-Isojasmonic acid CoA. (+)-7-Isojasmonic acid CoA + Acetyl-CoA <=> CoA + 3-Oxo-OPC4-CoA (R07899, EC 2.3.1.16). Catalysed by acetyl-CoA acyltransferase: CIT40_02960, CIT40_04505, CIT40_28055.
